# Protein biosynthesis > translation initiation > mRNA loading

Organism: Oryza brachyantha
Source: MapMan bin assignment (PLAZA 5.0)

Protein biosynthesis > translation initiation > mRNA loading > mRNA unwinding factor (eIF4A) (2):
- LOC102706484 (eukaryotic initiation factor 4A-1)
- LOC102709429 (eukaryotic initiation factor 4A-3)

Protein biosynthesis > translation initiation > mRNA loading > mRNA unwinding factor (eIF4B) (2):
OB04G23510 OB02G30150

Protein biosynthesis > translation initiation > mRNA loading > eIF4F mRNA unwinding complex (2):
- LOC102721463 (eukaryotic translation initiation factor 4G)
- LOC107303964 (eukaryotic translation initiation factor 4E-1)

Protein biosynthesis > translation initiation > mRNA loading > eIF-iso4F unwinding complex (2):
- OB02G31080
- OB04G24820

Protein biosynthesis > translation initiation > mRNA loading > mRNA poly-A-tail binding factor (PABP) (3):
LOC102707949, LOC102719615, LOC102722602

Protein biosynthesis > translation initiation > mRNA loading > RNA-cap-binding factor (4EHP) (1):
LOC102720775

Identifier: 17.4.2
Parent bin: Protein biosynthesis > translation initiation
Child terms with annotated genes: Protein biosynthesis > translation initiation > mRNA loading > mRNA unwinding factor (eIF4A) (2); Protein biosynthesis > translation initiation > mRNA loading > mRNA unwinding factor (eIF4B) (2); Protein biosynthesis > translation initiation > mRNA loading > eIF4F mRNA unwinding complex (2); Protein biosynthesis > translation initiation > mRNA loading > eIF-iso4F unwinding complex (2); Protein biosynthesis > translation initiation > mRNA loading > mRNA poly-A-tail binding factor (PABP) (3); Protein biosynthesis > translation initiation > mRNA loading > RNA-cap-binding factor (4EHP) (1)
